# Proximal tubule bicarbonate reclamation - Arvicanthis niloticus (African grass rat)
KEGG pathway anu04964
Organism: Arvicanthis niloticus (African grass rat) (Eukaryotes > Animals > Mammals > Rodents)
Derived from the reference map by orthology, which does not show that the pathway is active here.
Class: Organismal Systems > Excretory system

[Genes]
Mdh1 (117712519): malate dehydrogenase, cytoplasmic [K00025; EC 1.1.1.37]
Glud1 (117705225): glutamate dehydrogenase 1, mitochondrial [K00261; EC 1.4.1.3]
Gls2 (117696352): glutaminase liver isoform, mitochondrial isoform X1 [K01425; EC 3.5.1.2]
Gls (117705852): glutaminase kidney isoform, mitochondrial isoform X1 [K01425; EC 3.5.1.2]
Gls2 (143436349): glutaminase liver isoform, mitochondrial isoform X1 [K01425; EC 3.5.1.2]
Fxyd2 (117699293): sodium/potassium-transporting ATPase subunit gamma isoform X1 [K01538]
Fxyd2 (143439121): sodium/potassium-transporting ATPase subunit gamma isoform X1 [K01538]
Atp1a3 (117707426): sodium/potassium-transporting ATPase subunit alpha-3 isoform X1 [K01539; EC 7.2.2.13]
Atp1a1 (117707671): sodium/potassium-transporting ATPase subunit alpha-1 [K01539; EC 7.2.2.13]
117721387: sodium/potassium-transporting ATPase subunit alpha-2 [K01539; EC 7.2.2.13]
117721554: sodium/potassium-transporting ATPase subunit alpha-4 [K01539; EC 7.2.2.13]
Atp1b3 (117693784): sodium/potassium-transporting ATPase subunit beta-3 [K01540]
Atp1b4 (117694611): protein ATP1B4 isoform X1 [K01540]
Atp1b2 (117710658): sodium/potassium-transporting ATPase subunit beta-2 isoform X1 [K01540]
Atp1b1 (117716086): sodium/potassium-transporting ATPase subunit beta-1 [K01540]
Pck1 (117703545): phosphoenolpyruvate carboxykinase, cytosolic [GTP] [K01596; EC 4.1.1.32]
Pck2 (117706152): phosphoenolpyruvate carboxykinase [GTP], mitochondrial [K01596; EC 4.1.1.32]
Aqp1 (117720721): aquaporin-1 [K09864]
Slc9a3 (117723757): sodium/hydrogen exchanger 3 isoform X2 [K12040]
Slc4a4 (117713185): LOW QUALITY PROTEIN: electrogenic sodium bicarbonate cotransporter 1 [K13575]
Slc38a3 (117693824): sodium-coupled neutral amino acid transporter 3 [K13576]
Slc25a10 (117711544): mitochondrial dicarboxylate carrier isoform X1 [K13577]
Ca2 (117719135): carbonic anhydrase 2 [K18245; EC 4.2.1.1]
Ca4 (117711350): carbonic anhydrase 4 isoform X1 [K18246; EC 4.2.1.1]
